Organism: Rattus norvegicus (translated from human by orthology)

Regulation collected from pathway and interaction resources:
Signalling regulators without a cited paper, each activates [this gene product]: A6IP60 [Wang]
Tbp induces transcription of [this gene product] [DoRothEA-A, ENCODE-proximal, ORegAnno, PAZAR, DoRothEA confidence A; PMID 2153298, 2159384, 9388207]
Binding partners, no direction known: A0A8I6ADJ6 [HINT, HPRD; PMID 26496610, 27881301, 33961781, 38459127, 15502821]; A0A8I6AGH2 [HPRD, SPIKE; PMID 16169070]; A6HGE1 [HPRD, SPIKE; PMID 16169070]; Bicd2 [HuRI, IntAct; PMID 32296183]; Cep126 [HPRD, SPIKE; PMID 16169070, 17145710]; Cops6 [HPRD, SPIKE; PMID 16169070]; Crmp1 [HPRD, SPIKE; PMID 16169070]; Fbxo28 [HuRI, IntAct; PMID 32296183]; Gdf9 [HPRD, SPIKE; PMID 16169070]; Mis12 [HINT, HPRD, HuRI, IntAct; PMID 26496610, 27881301, 35271311, 37398436, 38459127, 15502821, 25416956, 32296183]; Nfe2l2 [BioGRID, HINT, HPRD, NRF2ome, SPIKE; PMID 10419538, 11256947, 12020345, 32911434]; Ptn [HPRD, SPIKE; PMID 16169070, 16713569]; Tsnax [HuRI, IntAct; PMID 32296183]

Target: Pmf1
Identifier: D3ZEH8